Protein homeostasis > proteolysis > serine-type peptidase activities > chloroplast Clp-type protease complex > plant-specific stabilizing component ClpT
Musa acuminata, MapMan bin assignment (PLAZA 5.0)

Identifier: 19.4.2.9.3
Parent bin: Protein homeostasis > proteolysis > serine-type peptidase activities > chloroplast Clp-type protease complex

Genes assigned to this bin (2):
- Ma05_g21210
- Ma11_g00890
